Organism: Trifolium pratense
Source: MapMan bin assignment (PLAZA 5.0)

Genes assigned to this bin (1):
- TPR.G2233

MapMan bin: Cell cycle organisation > mitosis and meiosis > meiotic recombination > meiotic crossover > class II interference-insensitive crossover pathway > MUS81-dependent pathway > MUS81-EME1 Holliday junction cleavage heterodimer > component EME1
Identifier: 13.3.5.5.2.1.1.2
Parent bin: Cell cycle organisation > mitosis and meiosis > meiotic recombination > meiotic crossover > class II interference-insensitive crossover pathway > MUS81-dependent pathway > MUS81-EME1 Holliday junction cleavage heterodimer
